Pyrimidine biosynthesis in Skermanella pratensis W17

Genome GCF_008843145.1 (Alphaproteobacteria); 9 of 10 orthologous groups present.

- PyrB, Asparta (COG0540; Hte carbamoyltransferase, catalytic subunit): DPR14_RS11255 (WP_158045216.1, 253 aa), DPR14_RS24005 (WP_158047395.1, 291 aa)
- PyrC, Dihydroorotase (COG0418; EC 3.5.2.3): DPR14_RS19290 (WP_158046601.1, 352 aa)
  (S)-dihydroorotate + H2O = N-carbamoyl-L-aspartate + H(+)
- AllB, Dihydroorotase (COG0044; EC 3.5.2.3): DPR14_RS03200 (WP_158043887.1, 487 aa), DPR14_RS11250 (WP_158045215.1, 407 aa), DPR14_RS14140 (WP_158045721.1, 477 aa), DPR14_RS17545 (WP_158046309.1, 488 aa)
  (S)-dihydroorotate + H2O = N-carbamoyl-L-aspartate + H(+)
- PyrD, Dihydroorotate dehydrogenase (COG0167; EC 1.3.5.2): DPR14_RS08025 (WP_158044676.1, 425 aa), DPR14_RS21225 (WP_158046920.1, 363 aa), DPR14_RS25450 (WP_158047641.1, 332 aa)
  (S)-dihydroorotate + a quinone = orotate + a quinol
- PyrE, Orotate phosphoribosyltransferase (COG0461; EC 2.4.2.10): DPR14_RS19285 (WP_158046600.1, 237 aa)
  orotidine 5'-phosphate + diphosphate = orotate + 5-phospho-alpha-D-ribose 1-diphosphate
- Adk, Adenylate kinase (COG0563; EC 2.7.4.3): DPR14_RS05705 (WP_158044288.1, 218 aa)
  AMP + ATP = 2 ADP
- PyrH, Uridylate kinase (COG0528; EC 2.7.4.22): DPR14_RS13825 (WP_158045671.1, 248 aa)
  UMP + ATP = UDP + ADP
- Ndk, Nucleoside diphosphate kinase (COG0105; EC 2.7.4.6): DPR14_RS07205 (WP_158044542.1, 140 aa)
  (1) a ribonucleoside 5'-diphosphate + ATP = a ribonucleoside 5'-triphosphate + ADP. (2) a 2'-deoxyribonucleoside 5'-diphosphate + ATP = a 2'-deoxyribonucleoside 5'-triphosphate + ADP
- PyrG, CTP synthase (UTP-ammonia lyase) (COG0504; EC 6.3.4.2): DPR14_RS13020 (WP_158045529.1, 542 aa)
  UTP + L-glutamine + ATP + H2O = CTP + L-glutamate + ADP + phosphate + 2 H(+)
Not found in this genome: PyrF (COG0284)
